Target: Sox10
Organism: Mus musculus (translated from human by orthology)
Evidence: text mining, prediction, high-throughput screens or automatic expansion of pathway diagrams; not curated as such by hand
Identifier: Q04888
Protein name: Transcription factor SOX-10

Text-mined or predicted regulation:
1. Signalling regulators without a cited paper, each acts on Sox10: Mok [PhosphoNetworks]
2. Egr2 (E3 SUMO-protein ligase EGR2) induces transcription of Sox10 [ExTRI; PMID 17478888]
3. Pax3 induces transcription of Sox10 [GEREDB; PMID 11032856]
4. Transcription factors without a cited paper, each regulates transcription of Sox10: Cebpa, E2f4, Hnf4a, Mitf [PAZAR, DoRothEA confidence D]; Tead2 [ReMap, DoRothEA confidence D]
5. Phosphorylation at Ser24 by Cdk5 [PhosphoNetworks]; Cdk7 [PhosphoNetworks]; Chek2 [PhosphoNetworks]; Mapk1 [PhosphoNetworks]; Mapk9 [PhosphoNetworks]; Nek4 [PhosphoNetworks]; Nrbp2 [PhosphoNetworks]; Pim1 [PhosphoNetworks]; Raf1 [PhosphoNetworks]
6. Phosphorylation at Ser45 by Aurkb [PhosphoNetworks]; Cdk7 [PhosphoNetworks]; Mapk1 [PhosphoNetworks]; Mapk9 [PhosphoNetworks]; Pak1 [PhosphoNetworks]; Ager [PhosphoNetworks]; Mok [PhosphoNetworks]
7. Phosphorylation at Thr240 by Mapk1 [REACH, Sparser; PMID 29295999]
8. Phosphorylation at Thr244 by Mapk1 [REACH, Sparser; PMID 29295999]